Organism: Zea mays
Source: MapMan bin assignment (MapMan store resource 537)

Genes assigned to this bin (1):
- LOC103645720 (protein DEFECTIVE IN EXINE FORMATION 1)

MapMan bin: Cell wall organisation > sporopollenin > exine wall formation > exine patterning factor (DEX1)
Identifier: 21.8.3.1
Parent bin: Cell wall organisation > sporopollenin > exine wall formation
